Biosynthesis of various plant secondary metabolites - Candidatus Kinetoplastidibacterium blastocrithidiae (ex Strigomonas culicis)
KEGG pathway kbl00999
Organism: Candidatus Kinetoplastidibacterium blastocrithidiae (ex Strigomonas culicis) (Prokaryotes > Bacteria > Betaproteobacteria > Kinetoplastidibacterium)
Projected from a reference pathway through KEGG orthologs, so not all of it need apply to this organism.
Class: Metabolism > Biosynthesis of other secondary metabolites

## Reactions
* L-Methionine => S-Adenosyl-L-methionine. Orthophosphate + Diphosphate + S-Adenosyl-L-methionine <=> ATP + L-Methionine + H2O (R00177, EC 2.5.1.6). Catalysed by S-adenosylmethionine synthetase: metK (CKBE_00096).
* 3-Dehydroshikimate => 3,5-Dehydroshikimate. 3-Dehydroshikimate + NADP+ <=> 3,5-Dehydroshikimate + NADPH + H+ (R12885, EC 1.1.1.25). Catalysed by shikimate dehydrogenase: aroE (CKBE_00038).
